MapMan bin: Protein biosynthesis > organelle machinery > plastidial ribosome > large ribosomal subunit proteome > component psRPL23
Species: Eragrostis curvula
Database: MapMan bin assignment (PLAZA 5.0)
Identifier: 17.7.2.1.21
Parent bin: Protein biosynthesis > organelle machinery > plastidial ribosome > large ribosomal subunit proteome

Genes assigned to this bin (3):
- EJB05_12594
- EJB05_16889
- EJB05_05986
